Pathway: Cornified envelope formation - Dermochelys coriacea (leatherback sea turtle)
KEGG pathway dcc04382
Organism: Dermochelys coriacea (leatherback sea turtle) (Eukaryotes > Animals > Reptiles > Testudines)
Genes are placed on KEGG's reference pathway by orthology. The organism may not use every step.
Class: Organismal Systems > Development and regeneration

Interactions and regulation (reference wiring, genes placed by orthology)
- Key: -> activation, -| inhibition, => induced expression, =| repressed expression, --- binding, -+- dissociation, ..> indirect effect, -/- lost interaction, ... state change.
- Ultra-long-chain omega-hydroxy fatty acid --- 119852084 [DSG2]/119850633 [DSG4]

Genes
- SPTLC3 (119853294): serine palmitoyltransferase 3 isoform X1 [K00654; EC 2.3.1.50]
- SPTLC1 (119855769): serine palmitoyltransferase 1 isoform X1 [K00654; EC 2.3.1.50]
- SPTLC2 (119857491): serine palmitoyltransferase 2 [K00654; EC 2.3.1.50]
- UGCG (119855940): ceramide glucosyltransferase [K00720; EC 2.4.1.80]
- GBA1 (119847866): lysosomal acid glucosylceramidase isoform X4 [K01201; EC 3.2.1.45]
- FURIN (119862518): furin isoform X1 [K01349; EC 3.4.21.75]
- CAPN11 (119853228): calpain-11 [K01367; EC 3.4.22.52]
- CAPN1 (119858430): calpain-1 catalytic subunit [K01367; EC 3.4.22.52]
- BLMH (119844561): bleomycin hydrolase isoform X1 [K01372; EC 3.4.22.40]
- 119845044: protein-arginine deiminase type-2 isoform X1 [K01481; EC 3.5.3.15]
- 119845082: protein-arginine deiminase type-1-like [K01481; EC 3.5.3.15]
- 119845218: protein-arginine deiminase type-3-like [K01481; EC 3.5.3.15]
- HAL (119850002): histidine ammonia-lyase isoform X2 [K01745; EC 4.3.1.3]
- PPP2R1A (119847639): serine/threonine-protein phosphatase 2A 65 kDa regulatory subunit A alpha isoform [K03456]
- PPP2R2A (119848631): LOW QUALITY PROTEIN: serine/threonine-protein phosphatase 2A 55 kDa regulatory subunit B alpha isoform [K04354]
- PPP2R2C (119855065): protein phosphatase 2, regulatory subunit B, gamma isoform X1 [K04354]
- PPP2R2D (119858482): serine/threonine-protein phosphatase 2A 55 kDa regulatory subunit B delta isoform isoform X1 [K04354]
- PPP2R2B (119860150): serine/threonine-protein phosphatase 2A 55 kDa regulatory subunit B beta isoform isoform X1 [K04354]
- PPP2CB (119854335): serine/threonine-protein phosphatase 2A catalytic subunit beta isoform isoform X1 [K04382; EC 3.1.3.16]
- PPP2CA (122455348): serine/threonine-protein phosphatase 2A catalytic subunit alpha isoform [K04382; EC 3.1.3.16]
- CASP14 (119856748): caspase-14 isoform X1 [K04401; EC 3.4.22.-]
- KDSR (119851247): 3-ketodihydrosphingosine reductase [K04708; EC 1.1.1.102]
- TGM1 (119841920): LOW QUALITY PROTEIN: protein-glutamine gamma-glutamyltransferase K [K05619; EC 2.3.2.13]
- 119841998: protein-glutamine gamma-glutamyltransferase E-like [K05620; EC 2.3.2.13]
- ABCA12 (119863383): ATP-binding cassette, subfamily A (ABC1), member 12 [K05646]
- TJP1 (119862168): tight junction protein 1 [K05701]
- CLDN5 (119843485): claudin-5 [K06087]
- 119844742: claudin-3-like [K06087]
- 119844745: claudin-4-like [K06087]
- 119852102: LOW QUALITY PROTEIN: claudin-34-like [K06087]
- 119854993: claudin-22-like [K06087]
- 119856771: claudin-4-like [K06087]
- CLDN1 (119861434): claudin-1 [K06087]
- CLDN16 (119861716): claudin-16 isoform X1 [K06087]
- 119863000: claudin-8-like [K06087]
- 119863005: claudin-8-like [K06087]
- COL4A2 (119851760): collagen type IV alpha [K06237]
- COL4A1 (119851766): collagen type IV alpha [K06237]
- COL4A5 (119861123): collagen type IV alpha [K06237]
- COL4A6 (119861655): collagen type IV alpha [K06237]
- COL4A3 (119861694): collagen type IV alpha [K06237]
- COL4A4 (119861845): collagen type IV alpha [K06237]
- LAMA5 (119841736): laminin, alpha 3/5 [K06240]
- LAMA3 (119851520): laminin, alpha 3/5 [K06240]
- LAMB3 (119846345): laminin, beta 3 [K06244]
- LAMC2 (119859878): laminin, gamma 2 [K06246]
- ITGA6 (119863666): integrin alpha 6 [K06485]
- ITGB4 (119842743): integrin beta 4 [K06525]
- 119852084: desmoglein 2 [K07597]
- 119850633: desmoglein 4 [K07599]
- COL17A1 (119859052): collagen type XVII alpha [K07603]
- KRT23 (119848889): keratin, type I cytoskeletal 23 [K07604]
- 119848920: keratin, type I cytoskeletal 12-like [K07604]
- 119856546: prostasin isoform X2 [K08664; EC 3.4.21.-]
- ST14 (119846745): suppressor of tumorigenicity 14 protein isoform X2 [K08670; EC 3.4.21.109]
- PCSK6 (119862837): proprotein convertase subtilisin/kexin type 6 isoform X1 [K08672; EC 3.4.21.-]
- EPHX2 (119853551): bifunctional epoxide hydrolase 2 isoform X1 [K08726; EC 3.3.2.10, 3.1.3.76]
- SLC27A4 (119844382): solute carrier family 27 (fatty acid transporter), member 1/4 [K08745; EC 6.2.1.-]
- SLC27A1 (119846123): solute carrier family 27 (fatty acid transporter), member 1/4 [K08745; EC 6.2.1.-]
- JUP (119848937): junction plakoglobin [K10056]
- ELOVL1 (119860402): elongation of very long chain fatty acids protein 1 isoform X1 [K10247; EC 2.3.1.199]
- ELOVL4 (119852453): elongation of very long chain fatty acids protein 4 isoform X1 [K10249; EC 2.3.1.199]
- 119855398: elongation of very long chain fatty acids protein 4-like [K10249; EC 2.3.1.199]
- DSP (119851219): desmoplakin [K10381]
- DST (119853975): dystonin [K10382]
- EVPL (119842688): envoplakin [K10383]
- PPL (119862560): periplakin [K10386]
- PKP1 (119846473): plakophilin 1 [K10387]
- PLEC (119851604): plectin [K10388]
- PPP2R3B (119849889): serine/threonine-protein phosphatase 2A regulatory subunit B'' subunit beta isoform X1 [K11583]
- PPP2R3C (119857650): serine/threonine-protein phosphatase 2A regulatory subunit B'' subunit gamma isoform X1 [K11583]
- PPP2R3A (119861598): serine/threonine-protein phosphatase 2A regulatory subunit B'' subunit alpha isoform X1 [K11583]
- PPP2R5D (119852796): LOW QUALITY PROTEIN: serine/threonine-protein phosphatase 2A 56 kDa regulatory subunit delta isoform [K11584]
- PPP2R5A (119853727): serine/threonine-protein phosphatase 2A 56 kDa regulatory subunit alpha isoform [K11584]
- PPP2R5C (119857020): LOW QUALITY PROTEIN: serine/threonine-protein phosphatase 2A 56 kDa regulatory subunit gamma isoform [K11584]
- PPP2R5E (119857211): serine/threonine-protein phosphatase 2A 56 kDa regulatory subunit epsilon isoform isoform X1 [K11584]
- PPP2R5B (119858583): serine/threonine-protein phosphatase 2A 56 kDa regulatory subunit beta isoform [K11584]
- PKP2 (119860055): plakophilin 2 [K12642]
- ABHD5 (119851409): 1-acylglycerol-3-phosphate O-acyltransferase ABHD5 isoform X1 [K13699; EC 2.3.1.51]
- COL7A1 (119858789): collagen type VII alpha [K16628]
- 119846262: omega-hydroxyceramide transacylase-like [K16813; EC 2.3.1.296]
- 119846540: omega-hydroxyceramide transacylase-like [K16813; EC 2.3.1.296]
- GBA2 (119855512): non-lysosomal glucosylceramidase [K17108; EC 3.2.1.45]
- S100A10 (119848156): protein S100-A10 [K17274]
- 119846113: cytochrome P450 4F22 isoform X1 [K17731; EC 1.14.14.177]
- 119849240: LOW QUALITY PROTEIN: hydroperoxide isomerase ALOXE3-like [K18684; EC 4.2.1.152, 5.4.4.7]
- 119849392: hydroperoxide isomerase ALOXE3-like isoform X1 [K18684; EC 4.2.1.152, 5.4.4.7]
- 119847985: protein S100-A9 [K21128]
- EPHX3 (122458349): LOW QUALITY PROTEIN: epoxide hydrolase 3 [K22368; EC 3.3.2.10]
- S100A1 (119847768): protein S100-A1 [K23758]
- 119847786: protein S100-A2 [K23759]
- 119847986: protein S100-A5 [K23762]
- S100A6 (119847988): protein S100-A6 [K23764]
- S100A13 (119847771): protein S100-A11/13 [K23765]
- S100A11 (119847799): protein S100-A11/13 [K23765]
- 119842533: protein S100-A16 [K23768]
- S100A16 (119847837): protein S100-A16 [K23768]
- CERS3 (119862540): ceramide synthase 3 [K24622; EC 2.3.1.297, 2.3.1.298]
- KAZN (119845022): kazrin [K28344]
- PKP3 (119858096): plakophilin 3 [K28841]
